S-adenosyl-L-methionine biosynthesis in Colletotrichum nymphaeae SA-01

Class: Amino-acid biosynthesis. Proteins placed by automatic annotation (unreviewed entries).

Sub-pathway: S-adenosyl-L-methionine from L-methionine
Step 1 of 1: methionine adenosyltransferase (EC 2.5.1.6). Genes: CNYM01_05703 (A0A135USD3)
  L-methionine + ATP + H2O = S-adenosyl-L-methionine + phosphate + diphosphate [RHEA:21080]

Not placed at a step:
Other members. Genes: CNYM01_06257 (A0A135UV78)
